A KEGG organism pathway
Organism: Halobacterium litoreum (Prokaryotes > Archaea > Methanobacteriota > Halobacterium)
Derived from the reference map by orthology, which does not show that the pathway is active here.

[Reaction sequence 1]
(1) Glycerone phosphate <=> D-Glyceraldehyde 3-phosphate. D-Glyceraldehyde 3-phosphate <=> Glycerone phosphate (R01015, EC 5.3.1.1). Catalysed by triosephosphate isomerase (TIM): tpiA (LT972_07110).
(2) D-Glyceraldehyde 3-phosphate <=> 3-Phospho-D-glyceroyl phosphate. D-Glyceraldehyde 3-phosphate + Orthophosphate + NAD+ <=> 3-Phospho-D-glyceroyl phosphate + NADH + H+ (R01061, EC 1.2.1.59). Catalysed by glyceraldehyde-3-phosphate dehydrogenase (NAD(P)+) (phosphorylating): LT972_12455. Alternatively: D-Glyceraldehyde 3-phosphate + Orthophosphate + NADP+ <=> 3-Phospho-D-glyceroyl phosphate + NADPH + H+ (R01063, EC 1.2.1.59). Catalysed by glyceraldehyde-3-phosphate dehydrogenase (NAD(P)+) (phosphorylating): LT972_12455.
(3) 3-Phospho-D-glyceroyl phosphate <=> 3-Phospho-D-glycerate. ATP + 3-Phospho-D-glycerate <=> ADP + 3-Phospho-D-glyceroyl phosphate (R01512, EC 2.7.2.3). Catalysed by phosphoglycerate kinase: pgk (LT972_05320).
(4) 3-Phospho-D-glycerate <=> 2-Phospho-D-glycerate. 2-Phospho-D-glycerate <=> 3-Phospho-D-glycerate (R01518, EC 5.4.2.12). Catalysed by 2,3-bisphosphoglycerate-independent phosphoglycerate mutase: gpmI (LT972_01955).
(5) 2-Phospho-D-glycerate <=> Phosphoenolpyruvate. 2-Phospho-D-glycerate <=> Phosphoenolpyruvate + H2O (R00658, EC 4.2.1.11). Catalysed by enolase 1/2/3: eno (LT972_04650).
(6) Phosphoenolpyruvate => Pyruvate. ATP + Pyruvate <=> ADP + Phosphoenolpyruvate (R00200, EC 2.7.1.40). Catalysed by pyruvate kinase: pyk (LT972_11170).

[Reaction sequence 2]
(1) Pyruvate + Thiamin diphosphate => 2-(alpha-Hydroxyethyl)thiamine diphosphate. Pyruvate + Thiamin diphosphate <=> 2-(alpha-Hydroxyethyl)thiamine diphosphate + CO2 (R00014, EC 1.2.4.1). Catalysed by pyruvate dehydrogenase E1 component subunit alpha: pdhA (LT972_01775), pdhA (LT972_13430); pyruvate dehydrogenase E1 component subunit beta: LT972_13435.
(2) 2-(alpha-Hydroxyethyl)thiamine diphosphate + Enzyme N6-(lipoyl)lysine <=> [Dihydrolipoyllysine-residue acetyltransferase] S-acetyldihydrolipoyllysine + Thiamin diphosphate (R03270, EC 1.2.4.1). Catalysed by pyruvate dehydrogenase E1 component subunit alpha: pdhA; pyruvate dehydrogenase E1 component subunit beta: LT972_13435.
(3) [Dihydrolipoyllysine-residue acetyltransferase] S-acetyldihydrolipoyllysine <=> Acetyl-CoA + Enzyme N6-(dihydrolipoyl)lysine. Acetyl-CoA + Enzyme N6-(dihydrolipoyl)lysine <=> CoA + [Dihydrolipoyllysine-residue acetyltransferase] S-acetyldihydrolipoyllysine (R02569, EC 2.3.1.12). Catalysed by pyruvate dehydrogenase E2 component (dihydrolipoyllysine-residue acetyltransferase): LT972_13440.
Alternative to steps 1-3: Pyruvate => Acetyl-CoA. Pyruvate + CoA + NAD+ <=> Acetyl-CoA + CO2 + NADH + H+ (R00209, EC 1.2.1.104). Catalysed by pyruvate dehydrogenase E1 component subunit alpha: pdhA; pyruvate dehydrogenase E1 component subunit beta: LT972_13435; dihydrolipoyl dehydrogenase: lpdA (LT972_12110), lpdA (LT972_13445); pyruvate dehydrogenase E2 component (dihydrolipoyllysine-residue acetyltransferase): LT972_13440. Alternatively: 2 Reduced ferredoxin + Acetyl-CoA + CO2 + 2 H+ <=> 2 Oxidized ferredoxin + Pyruvate + CoA (R01196, EC 1.2.7.1, 1.2.7.11). Catalysed by pyruvate ferredoxin oxidoreductase alpha subunit: LT972_04735; pyruvate ferredoxin oxidoreductase beta subunit: LT972_04740; 2-oxoglutarate/2-oxoacid ferredoxin oxidoreductase subunit alpha: LT972_10435; 2-oxoglutarate/2-oxoacid ferredoxin oxidoreductase subunit beta: LT972_10440.
(4) Enzyme N6-(dihydrolipoyl)lysine <=> Enzyme N6-(lipoyl)lysine. Enzyme N6-(dihydrolipoyl)lysine + NAD+ <=> Enzyme N6-(lipoyl)lysine + NADH + H+ (R07618, EC 1.8.1.4). Catalysed by dihydrolipoyl dehydrogenase: lpdA.

[Reaction sequence 3 (genes listed for only part of it)]
(1) alpha-D-Glucose => alpha-D-Glucose 6-phosphate. ATP + alpha-D-Glucose <=> ADP + alpha-D-Glucose 6-phosphate (R01786, EC 2.7.1.2). Catalysed by glucokinase: LT972_12700.
(2) alpha-D-Glucose 6-phosphate <=> D-Fructose 6-phosphate (R13199, EC 5.3.1.9). Catalysed by glucose-6-phosphate isomerase: LT972_01480.
(3) D-Fructose 6-phosphate => D-Fructose 1,6-bisphosphate. Reaction R00756 or R05805. No gene is listed for this step.
(4) D-Fructose 1,6-bisphosphate <=> Glycerone phosphate + D-Glyceraldehyde 3-phosphate (R01068, EC 4.1.2.13). Catalysed by fructose-bisphosphate aldolase, class I: LT972_09190; fructose-bisphosphate aldolase / 2-amino-3,7-dideoxy-D-threo-hept-6-ulosonate synthase: LT972_11245.
(5) Glycerone phosphate <=> D-Glyceraldehyde 3-phosphate. Reaction R01015 (tpiA), as in step 1 of reaction sequence 1.
(6) D-Glyceraldehyde 3-phosphate <=> 3-Phospho-D-glyceroyl phosphate. Reaction R01061 (LT972_12455), as in step 2 of reaction sequence 1. Alternatively: Reaction R01063 (LT972_12455), as in step 2 of reaction sequence 1.
(7) 3-Phospho-D-glyceroyl phosphate <=> 3-Phospho-D-glycerate. Reaction R01512 (pgk), as in step 3 of reaction sequence 1.
(8) 3-Phospho-D-glycerate <=> 2-Phospho-D-glycerate. Reaction R01518 (gpmI), as in step 4 of reaction sequence 1.
(9) 2-Phospho-D-glycerate <=> Phosphoenolpyruvate. Reaction R00658 (eno), as in step 5 of reaction sequence 1.
(10) Phosphoenolpyruvate => Pyruvate. Reaction R00200 (pyk), as in step 6 of reaction sequence 1.

[Further reactions]
D-Fructose 1,6-bisphosphate => D-Fructose 6-phosphate. D-Fructose 1,6-bisphosphate + H2O <=> D-Fructose 6-phosphate + Orthophosphate (R00762, EC 3.1.3.11). Catalysed by fructose-1,6-bisphosphatase I: LT972_09185.
beta-D-Glucose => beta-D-Glucose 6-phosphate. ATP + beta-D-Glucose <=> ADP + beta-D-Glucose 6-phosphate (R01600, EC 2.7.1.2). Catalysed by glucokinase: LT972_12700.
alpha-D-Glucose 6-phosphate <=> beta-D-Glucose 6-phosphate (R02739, EC 5.3.1.9). Catalysed by glucose-6-phosphate isomerase: LT972_01480.
alpha-D-Glucose 6-phosphate <=> beta-D-Fructose 6-phosphate (R02740, EC 5.3.1.9). Catalysed by glucose-6-phosphate isomerase: LT972_01480.
D-Glyceraldehyde 3-phosphate => 3-Phospho-D-glycerate. D-Glyceraldehyde 3-phosphate + NADP+ + H2O <=> 3-Phospho-D-glycerate + NADPH + H+ (R01058, EC 1.2.1.90). Catalysed by glyceraldehyde-3-phosphate dehydrogenase [NAD(P)+]: LT972_07680.
D-Glyceraldehyde 3-phosphate => 3-Phospho-D-glycerate. D-Glyceraldehyde 3-phosphate + NAD+ + H2O <=> 3-Phospho-D-glycerate + NADH + H+ (R10860, EC 1.2.1.90). Catalysed by glyceraldehyde-3-phosphate dehydrogenase [NAD(P)+]: LT972_07680.
Pyruvate <=> Phosphoenolpyruvate. ATP + Pyruvate + H2O <=> AMP + Phosphoenolpyruvate + Orthophosphate (R00199, EC 2.7.9.2). Catalysed by pyruvate, water dikinase: ppsA (LT972_11130).
Acetyl-CoA => Acetate. ATP + Acetate + CoA <=> ADP + Acetyl-CoA + Orthophosphate (R00229, EC 6.2.1.13). Catalysed by acetate---CoA ligase (ADP-forming): LT972_07665.
Acetate => Acetyl-CoA. ATP + Acetate + CoA <=> AMP + Diphosphate + Acetyl-CoA (R00235, EC 6.2.1.1). Catalysed by acetyl-CoA synthetase: acs (LT972_07295), acs (LT972_07305), acs (LT972_09350), LT972_10385, LT972_12220.
Acetaldehyde <=> Acetate. Acetaldehyde + NAD+ + H2O <=> Acetate + NADH + H+ (R00710, EC 1.2.1.3). Catalysed by aldehyde dehydrogenase (NAD+): LT972_08460, LT972_13285.
D-Glucose 1-phosphate <=> alpha-D-Glucose 6-phosphate (R00959, EC 5.4.2.2). Catalysed by phosphomannomutase / phosphoglucomutase: glmM (LT972_00335).

[Compounds on the reference map, across all species]
Pyruvate; Acetyl-CoA; D-Glucose; Acetate; Oxaloacetate; Thiamin diphosphate; Phosphoenolpyruvate; Acetaldehyde; D-Fructose 6-phosphate; D-Glucose 1-phosphate; Glycerone phosphate; D-Glyceraldehyde 3-phosphate; (S)-Lactate; 3-Phospho-D-glycerate; beta-D-Glucose; 3-Phospho-D-glyceroyl phosphate; alpha-D-Glucose; D-Fructose 1,6-bisphosphate; Ethanol; 2-Phospho-D-glycerate; alpha-D-Glucose 6-phosphate; 2,3-Bisphospho-D-glycerate; beta-D-Glucose 6-phosphate; Salicin; 2-(alpha-Hydroxyethyl)thiamine diphosphate; Arbutin; Arbutin 6-phosphate; Salicin 6-phosphate; Enzyme N6-(lipoyl)lysine; Enzyme N6-(dihydrolipoyl)lysine; [Dihydrolipoyllysine-residue acetyltransferase] S-acetyldihydrolipoyllysine

Name of this pathway: Glycolysis / Gluconeogenesis - Halobacterium litoreum
KEGG pathway hlu00010
Class: Metabolism > Carbohydrate metabolism

Glycolysis is the process of converting glucose into pyruvate and generating small amounts of ATP (energy) and NADH (reducing power). It is a central pathway that produces important precursor metabolites: six-carbon compounds of glucose-6P and fructose-6P and three-carbon compounds of glycerone-P, glyceraldehyde-3P, glycerate-3P, phosphoenolpyruvate, and pyruvate. Acetyl-CoA, another important precursor metabolite, is produced by oxidative decarboxylation of pyruvate. When the enzyme genes of this pathway are examined in completely sequenced genomes, the reaction steps of three-carbon compounds from glycerone-P to pyruvate form a conserved core module, which is found in almost all organisms and which sometimes contains operon structures in bacterial genomes. Gluconeogenesis is a synthesis pathway of glucose from noncarbohydrate precursors. It is essentially a reversal of glycolysis with minor variations of alternative paths.

[Modules complete in this genome]
Glycolysis, core module involving three-carbon compounds (M00002)
Pyruvate oxidation, pyruvate => acetyl-CoA (M00307)

[Related pathways]
Citrate cycle (TCA cycle); Pentose phosphate pathway; Starch and sucrose metabolism; Pyruvate metabolism; Propanoate metabolism; Carbon fixation by Calvin cycle
